Beta oxidation of unsaturated fatty acids (n-9) (mitochondrial) in Sarcophilus harrisii
Subsystem of 9305 (GEMsforTrophicLevels), a genome-scale metabolic model of Sarcophilus harrisii. It holds 21 reactions and 13 genes.

1. Medium-Chain Acyl Coenzyme A Dehydrogenase, EC 1.3.8.7, 1.3.8.8, 1.3.8.9, 1.3.99.-
   (13Z)-docosenoyl-CoA + FAD -> FADH2 + trans,cis-2,13-docosadienoyl-CoA  (mitochondria)
   Genes: ACADVL or ACAD9 or ACADL

2. Enoyl Coenzyme A Hydratase, EC 4.2.1.17
   H2O + trans,cis-2,13-docosadienoyl-CoA -> 3(S)-hydroxy-13-cis-docosenoyl-CoA  (mitochondria)
   Genes: ECHS1 and HADHA and EHHADH

3. 3-Hydroxyacyl Coenzyme A Dehydrogenase, EC 1.1.1.35, 1.1.1.211
   3(S)-hydroxy-13-cis-docosenoyl-CoA + NAD+ -> 3-oxo-13cis-docosenoyl-CoA + H+ + NADH  (mitochondria)
   Genes: HADH and HSD17B10 and HADHA

4. Acetyl Coenzyme A C-Acyltransferase, EC 2.3.1.16, 1.1.1.211
   3-oxo-13cis-docosenoyl-CoA + CoA -> (11Z)-eicosenoyl-CoA + acetyl-CoA  (mitochondria)
   Genes: ACAA2 and HADHA and HADHB

5. Medium-Chain Acyl Coenzyme A Dehydrogenase, EC 1.3.8.7, 1.3.8.8, 1.3.8.9, 1.3.99.-
   (11Z)-eicosenoyl-CoA + FAD -> FADH2 + trans,cis-2,11-eicosadienoyl-CoA  (mitochondria)
   Genes: ACADVL or ACAD9 or ACADL

6. Enoyl Coenzyme A Hydratase, EC 4.2.1.17
   H2O + trans,cis-2,11-eicosadienoyl-CoA -> 3(S)-hydroxy-11-cis-eicosenoyl-CoA  (mitochondria)
   Genes: ECHS1 and HADHA and EHHADH

7. 3-Hydroxyacyl Coenzyme A Dehydrogenase, EC 1.1.1.35, 1.1.1.211
   3(S)-hydroxy-11-cis-eicosenoyl-CoA + NAD+ -> 3-oxo-11-cis-eicosenoyl-CoA + H+ + NADH  (mitochondria)
   Genes: HADH and HSD17B10 and HADHA

8. Acetyl Coenzyme A C-Acyltransferase, EC 2.3.1.16, 1.1.1.211
   3-oxo-11-cis-eicosenoyl-CoA + CoA -> acetyl-CoA + oleoyl-CoA  (mitochondria)
   Genes: ACAA2 and HADHA and HADHB

9. HMR_3226, EC 1.3.8.7, 1.3.8.8, 1.3.8.9, 1.3.99.-
   FAD + oleoyl-CoA -> FADH2 + trans,cis-octadeca-2,9-dienoyl-CoA  (mitochondria)
   Genes: ACADVL or ACAD9 or ACADL

10. HMR_3227, EC 4.2.1.17
   H2O + trans,cis-octadeca-2,9-dienoyl-CoA -> (S)-3-hydroxyoleyleoyl-CoA  (mitochondria)
   Genes: ECHS1 and HADHA and EHHADH

11. HMR_3228, EC 1.1.1.35, 1.1.1.211
   (S)-3-hydroxyoleyleoyl-CoA + NAD+ -> 3-oxooleoyl-CoA + H+ + NADH  (mitochondria)
   Genes: HADH and HSD17B10 and HADHA

12. Acetyl Coenzyme A C-Acyltransferase, EC 2.3.1.16, 1.1.1.211
   3-oxooleoyl-CoA + CoA -> 7-hexadecenoyl-CoA + acetyl-CoA  (mitochondria)
   Genes: ACAA2 and HADHA and HADHB

13. Medium-Chain Acyl Coenzyme A Dehydrogenase, EC 1.3.8.7, 1.3.8.8, 1.3.8.9, 1.3.99.-
   7-hexadecenoyl-CoA + FAD -> FADH2 + trans,cis-hexadeca-2,7-dienoyl-CoA  (mitochondria)
   Genes: ACADVL or ACAD9 or ACADL
   Evidence: PMID 1047780, 8973539, 11135616

14. Enoyl Coenzyme A Hydratase, EC 4.2.1.17
   H2O + trans,cis-hexadeca-2,7-dienoyl-CoA -> (S)-3-hydroxy-7-hexadecenoyl-CoA  (mitochondria)
   Genes: ECHS1 and HADHA and EHHADH
   Evidence: PMID 9920399, 10407780, 9568246, 7923814

15. 3-Hydroxyacyl Coenzyme A Dehydrogenase, EC 1.1.1.35, 1.1.1.211
   (S)-3-hydroxy-7-hexadecenoyl-CoA + NAD+ -> 3-oxo-7-hexadecenoyl-CoA + H+ + NADH  (mitochondria)
   Genes: HADH and HSD17B10 and HADHA
   Evidence: PMID 7923814, 8319713, 11427448, 9920399

16. Acetyl Coenzyme A C-Acyltransferase, EC 2.3.1.16, 1.1.1.211
   3-oxo-7-hexadecenoyl-CoA + CoA -> 5-tetradecenoyl-CoA + acetyl-CoA  (mitochondria)
   Genes: ACAA2 and HADHA and HADHB
   Evidence: PMID 7923814, 9920399, 9568246

17. Medium-Chain Acyl Coenzyme A Dehydrogenase, EC 1.3.8.7, 1.3.8.8, 1.3.8.9, 1.3.99.-
   5-tetradecenoyl-CoA + FAD -> FADH2 + trans,cis-myristo-2,5-dienoyl-CoA  (mitochondria)
   Genes: ACADVL or ACAD9 or ACADL
   Evidence: PMID 1047780, 8973539, 11135616

18. Enoyl Coenzyme A Hydratase, EC 4.2.1.17
   H2O + trans,cis-myristo-2,5-dienoyl-CoA -> cis-(3S)-hydroxytetradec-5-enoyl-CoA  (mitochondria)
   Genes: ECHS1 and HADHA and EHHADH
   Evidence: PMID 9568246, 7923814, 9920399, 10407780

19. 3-Hydroxyacyl Coenzyme A Dehydrogenase, EC 1.1.1.35, 1.1.1.211
   cis-(3S)-hydroxytetradec-5-enoyl-CoA + NAD+ -> 3-oxomyrist-5-enoyl-CoA + H+ + NADH  (mitochondria)
   Genes: HADH and HSD17B10 and HADHA
   Evidence: PMID 8319713, 11427448, 9920399, 7923814

20. Acetyl Coenzyme A C-Acyltransferase, EC 2.3.1.16, 1.1.1.211
   3-oxomyrist-5-enoyl-CoA + CoA -> (3Z)-dodecenoyl-CoA + acetyl-CoA  (mitochondria)
   Genes: ACAA2 and HADHA and HADHB
   Evidence: PMID 9920399, 9568246, 7923814

21. HMR_3239, EC 5.3.3.8, 5.3.3.-
   (2E)-dodecenoyl-CoA <-> (3Z)-dodecenoyl-CoA  (mitochondria)
   Genes: ECI1 or ENSSHAG00000026003 or ECI2
   Evidence: PMID 8486162